# RNA biosynthesis > RNA polymerase II-dependent transcription > transcription elongation > PAF1C transcription initiation and elongation complex > component VIP5/RTF1

Organism: Lonicera japonica
Source: MapMan bin assignment (PLAZA 5.0)

Genes assigned to this bin (2):
- Lj8P171T25
- Lj1P877T22

Identifier: 15.3.5.1.3
Parent bin: RNA biosynthesis > RNA polymerase II-dependent transcription > transcription elongation > PAF1C transcription initiation and elongation complex
